Phenylalanine metabolism - Fulvivirga lutea
KEGG pathway fuv00360
Organism: Fulvivirga lutea (Prokaryotes > Bacteria > Bacteroidota > Fulvivirga)
Genes are placed on KEGG's reference pathway by orthology. The organism may not use every step.
Class: Metabolism > Amino acid metabolism

Phenylacetate degradation, phenylaxetate => acetyl-CoA/succinyl-CoA (module M00878, partly present):
1. Phenylacetic acid => Phenylacetyl-CoA. Reaction R02539. No gene is listed for this step.
2. Phenylacetyl-CoA => 2-(1,2-Epoxy-1,2-dihydrophenyl)acetyl-CoA. Phenylacetyl-CoA + Oxygen + NADPH + H+ <=> 2-(1,2-Epoxy-1,2-dihydrophenyl)acetyl-CoA + H2O + NADP+ (R09838, EC 1.14.13.149). Catalysed by ring-1,2-phenylacetyl-CoA epoxidase subunit PaaA: paaA (JR347_16615); ring-1,2-phenylacetyl-CoA epoxidase subunit PaaB: JR347_16620; ring-1,2-phenylacetyl-CoA epoxidase subunit PaaC: paaC (JR347_16625); ring-1,2-phenylacetyl-CoA epoxidase subunit PaaD: paaJ (JR347_16630); ring-1,2-phenylacetyl-CoA epoxidase subunit PaaE: JR347_08545.
3. 2-(1,2-Epoxy-1,2-dihydrophenyl)acetyl-CoA <=> 2-Oxepin-2(3H)-ylideneacetyl-CoA (R09837, EC 5.3.3.18). Catalysed by 2-(1,2-epoxy-1,2-dihydrophenyl)acetyl-CoA isomerase: JR347_07545.
4. 2-Oxepin-2(3H)-ylideneacetyl-CoA => 3-Oxo-5,6-dehydrosuberyl-CoA semialdehyde. Reaction R09836. No gene is listed for this step.
5. 3-Oxo-5,6-dehydrosuberyl-CoA semialdehyde => 3-Oxo-5,6-dehydrosuberyl-CoA. Reaction R09820. No gene is listed for this step.
6. 3-Oxo-5,6-dehydrosuberyl-CoA => 5-Carboxy-2-pentenoyl-CoA. 3-Oxo-5,6-dehydrosuberyl-CoA + CoA <=> 5-Carboxy-2-pentenoyl-CoA + Acetyl-CoA (R09839, EC 2.3.1.223). Catalysed by 2-(1,2-epoxy-1,2-dihydrophenyl)acetyl-CoA isomerase: JR347_07545.
7. 5-Carboxy-2-pentenoyl-CoA => (3S)-3-Hydroxyadipyl-CoA. 5-Carboxy-2-pentenoyl-CoA + H2O <=> (3S)-3-Hydroxyadipyl-CoA (R06942, EC 4.2.1.17). Catalysed by enoyl-CoA hydratase: JR347_00925.
8. (3S)-3-Hydroxyadipyl-CoA => 3-Oxoadipyl-CoA. (3S)-3-Hydroxyadipyl-CoA + NAD+ <=> 3-Oxoadipyl-CoA + NADH + H+ (R06941, EC 1.1.1.157). Catalysed by 3-hydroxybutyryl-CoA dehydrogenase: JR347_04750, JR347_05870, JR347_10575, JR347_13805.
9. 3-Oxoadipyl-CoA => Succinyl-CoA. Reaction R00829. No gene is listed for this step.

Further reactions:
  Phenylpyruvate <=> L-Phenylalanine. L-Phenylalanine + 2-Oxoglutarate <=> Phenylpyruvate + L-Glutamate (R00694, EC 2.6.1.1, 2.6.1.9). Catalysed by aspartate aminotransferase: JR347_01705; histidinol-phosphate aminotransferase: hisC (JR347_11245).
  Phenylpyruvate => 2-Hydroxyphenylacetate. Phenylpyruvate + Oxygen <=> 2-Hydroxyphenylacetate + CO2 (R01372, EC 1.13.11.27). Catalysed by 4-hydroxyphenylpyruvate dioxygenase: hppD (JR347_14410).
  L-Phenylalanine => 2-Phenylacetamide. L-Phenylalanine + Oxygen <=> 2-Phenylacetamide + CO2 (R00698, EC 1.11.1.21). Catalysed by catalase-peroxidase: katG (JR347_08740).
  L-Phenylalanine => L-Tyrosine. Tetrahydrobiopterin + L-Phenylalanine + Oxygen <=> Dihydrobiopterin + L-Tyrosine + H2O (R01795, EC 1.14.16.1). Catalysed by phenylalanine-4-hydroxylase: JR347_11185.
